MapMan bin: Vesicle trafficking
Species: Davidia involucrata
Database: MapMan bin assignment (PLAZA 5.0)
Identifier: 22
Child terms with annotated genes: Vesicle trafficking > ER export trafficking (57); Vesicle trafficking > Golgi-ER retrograde trafficking (57); Vesicle trafficking > post-Golgi trafficking (393); Vesicle trafficking > endocytic trafficking (101); Vesicle trafficking > exocytic trafficking (91)

Vesicle trafficking > ER export trafficking (57):
Dinv27176 Dinv39149 Dinv30874 Dinv16686 Dinv14080 Dinv24482 Dinv08831 Dinv30922 Dinv37991 Dinv24426 Dinv43218 Dinv22501 Dinv26586 Dinv07558 Dinv07657 Dinv44308 Dinv11508 Dinv41397 Dinv40868 Dinv32380 Dinv42882 Dinv35007 Dinv10086 Dinv07425 Dinv43400
Dinv30449 Dinv43713 Dinv14423 Dinv18103 Dinv22301 Dinv43666 Dinv37753 Dinv28376 Dinv33679 Dinv43537 Dinv27335 Dinv24280 Dinv44579 Dinv33784 Dinv21640 Dinv24112 Dinv33781 Dinv43983 Dinv40713 Dinv35271 Dinv39068 Dinv32170 Dinv07595 Dinv26594 Dinv40401
Dinv19365 Dinv30578 Dinv33110 Dinv21310 Dinv09468 Dinv14049 Dinv34090

Vesicle trafficking > Golgi-ER retrograde trafficking (57):
- Dinv02248
- Dinv04014
- Dinv04216
- Dinv04875
- Dinv07076
- Dinv07684
- Dinv08357
- Dinv08709
- Dinv09039
- Dinv11159
- Dinv11396
- Dinv12067
- Dinv12239
- Dinv12437
- Dinv12745
- Dinv13031
- Dinv14589
- Dinv14590
- Dinv19189
- Dinv19419
- Dinv19938
- Dinv20243
- Dinv23476
- Dinv23504
- Dinv23531
- Dinv23532
- Dinv24199
- Dinv26856
- Dinv27231
- Dinv28576
- Dinv29164
- Dinv29598
- Dinv30029
- Dinv30517
- Dinv30697
- Dinv31611
- Dinv31806
- Dinv32109
- Dinv32293
- Dinv32645
- Dinv35928
- Dinv36102
- Dinv36612
- Dinv37792
- Dinv37896
- Dinv38054
- Dinv39272
- Dinv39480
- Dinv39761
- Dinv40002
- Dinv40726
- Dinv41808
- Dinv41809
- Dinv42017
- Dinv42052
- Dinv42069
- Dinv44757

Vesicle trafficking > post-Golgi trafficking (393):
Dinv00072, Dinv00920, Dinv00937, Dinv01434, Dinv01779, Dinv01894, Dinv02424, Dinv02473, Dinv02488, Dinv02737, Dinv02945, Dinv02952, Dinv03119, Dinv03411, Dinv04110, Dinv04382, Dinv04467, Dinv04662, Dinv04756, Dinv05000, Dinv05014, Dinv05090, Dinv05093, Dinv05292, Dinv05340,
Dinv05568, Dinv05668, Dinv05866, Dinv06415, Dinv07292, Dinv07535, Dinv07538, Dinv07829, Dinv07863, Dinv07955, Dinv08150, Dinv08163, Dinv08168, Dinv08327, Dinv08339, Dinv08526, Dinv08630, Dinv08639, Dinv08848, Dinv08897, Dinv08946, Dinv09299, Dinv09884, Dinv09914, Dinv10095,
Dinv10097, Dinv10173, Dinv10174, Dinv10208, Dinv10274, Dinv10561, Dinv10576, Dinv10656, Dinv10690, Dinv10933, Dinv11020, Dinv11046, Dinv11504, Dinv11823, Dinv11872, Dinv11920, Dinv12051, Dinv12314, Dinv12347, Dinv12348, Dinv12535, Dinv12566, Dinv12567, Dinv12623, Dinv12755,
Dinv12804, Dinv12920, Dinv12927, Dinv13191, Dinv13220, Dinv13499, Dinv13510, Dinv13606, Dinv13730, Dinv13744, Dinv14064, Dinv14186, Dinv14665, Dinv14743, Dinv14772, Dinv14935, Dinv14955, Dinv15071, Dinv15205, Dinv15247, Dinv15478, Dinv15697, Dinv15711, Dinv15802, Dinv15995,
Dinv16313, Dinv16688, Dinv16874, Dinv17062, Dinv17264, Dinv17370, Dinv17891, Dinv17979, Dinv18025, Dinv18206, Dinv18209, Dinv18253, Dinv18364, Dinv18410, Dinv18596, Dinv18615, Dinv19086, Dinv19214, Dinv19303, Dinv19327, Dinv19428, Dinv19473, Dinv19989, Dinv20221, Dinv20291,
Dinv20405, Dinv20469, Dinv20502, Dinv20539, Dinv20933, Dinv20972, Dinv21011, Dinv21033, Dinv21330, Dinv21525, Dinv21583, Dinv21688, Dinv21741, Dinv21747, Dinv21807, Dinv21905, Dinv22053, Dinv22060, Dinv22067, Dinv22132, Dinv22223, Dinv22293, Dinv22368, Dinv22446, Dinv22469,
Dinv22664, Dinv22824, Dinv23048, Dinv23090, Dinv23215, Dinv23507, Dinv23518, Dinv23535, Dinv23612, Dinv23658, Dinv23715, Dinv23716, Dinv23967, Dinv24231, Dinv24416, Dinv24703, Dinv24738, Dinv24807, Dinv24835, Dinv24884, Dinv24955, Dinv25059, Dinv25094, Dinv25158, Dinv25176,
Dinv25205, Dinv25217, Dinv25244, Dinv25348, Dinv25436, Dinv25439, Dinv25464, Dinv25491, Dinv25680, Dinv25785, Dinv25935, Dinv25982, Dinv26026, Dinv26231, Dinv26372, Dinv26724, Dinv26825, Dinv27121, Dinv27168, Dinv27221, Dinv27275, Dinv27388, Dinv28047, Dinv28252, Dinv28318,
Dinv28446, Dinv28600, Dinv28774, Dinv28853, Dinv28893, Dinv28908, Dinv28944, Dinv28960, Dinv28987, Dinv29149, Dinv29166, Dinv29234, Dinv29272, Dinv29393, Dinv29411, Dinv29514, Dinv29571, Dinv29608, Dinv29609, Dinv29625, Dinv29672, Dinv29902, Dinv30130, Dinv30252, Dinv30349,
Dinv30390, Dinv30403, Dinv30461, Dinv30477, Dinv30494, Dinv30589, Dinv30618, Dinv30772, Dinv30859, Dinv30915, Dinv30923, Dinv30970, Dinv31017, Dinv31219, Dinv31228, Dinv31380, Dinv31429, Dinv31774, Dinv31775, Dinv31840, Dinv31963, Dinv32067, Dinv32215, Dinv32341, Dinv32382,
Dinv32501, Dinv32529, Dinv32620, Dinv32740, Dinv32766, Dinv32853, Dinv33087, Dinv33114, Dinv33222, Dinv33254, Dinv33263, Dinv33367, Dinv33416, Dinv33787, Dinv33899, Dinv34087, Dinv34237, Dinv34257, Dinv34303, Dinv34397, Dinv34410, Dinv34461, Dinv34549, Dinv34595, Dinv34647,
Dinv34890, Dinv34962, Dinv35341, Dinv35368, Dinv35402, Dinv35404, Dinv35408, Dinv35433, Dinv35553, Dinv35626, Dinv35641, Dinv35690, Dinv35742, Dinv35814, Dinv35878, Dinv36052, Dinv36107, Dinv36369, Dinv36476, Dinv36491, Dinv36521, Dinv36602, Dinv36640, Dinv36646, Dinv36695,
Dinv36922, Dinv37037, Dinv37131, Dinv37198, Dinv37211, Dinv37273, Dinv37337, Dinv37338, Dinv37399, Dinv37432, Dinv37611, Dinv37923, Dinv38000, Dinv38015, Dinv38031, Dinv38109, Dinv38216, Dinv38260, Dinv38356, Dinv38551, Dinv38785, Dinv38912, Dinv38922, Dinv39093, Dinv39094,
Dinv39395, Dinv39695, Dinv39807, Dinv39875, Dinv39974, Dinv39986, Dinv40006, Dinv40098, Dinv40103, Dinv40173, Dinv40183, Dinv40195, Dinv40218, Dinv40420, Dinv40501, Dinv40505, Dinv40536, Dinv40724, Dinv40729, Dinv40919, Dinv41053, Dinv41145, Dinv41170, Dinv41173, Dinv41251,
Dinv41280, Dinv41402, Dinv41505, Dinv41574, Dinv41589, Dinv41595, Dinv41611, Dinv41617, Dinv41785, Dinv41800, Dinv41928, Dinv42071, Dinv42234, Dinv42272, Dinv42312, Dinv42440, Dinv42603, Dinv42622, Dinv42647, Dinv42679, Dinv42887, Dinv43006, Dinv43091, Dinv43213, Dinv43465,
Dinv43586, Dinv43683, Dinv43721, Dinv43871, Dinv44018, Dinv44057, Dinv44134, Dinv44162, Dinv44167, Dinv44231, Dinv44386, Dinv44600, Dinv44622, Dinv44641, Dinv44655, Dinv44828, Dinv44852, Dinv44868

Vesicle trafficking > endocytic trafficking (101):
Dinv39540, Dinv31868, Dinv22379, Dinv08317, Dinv22402, Dinv34894, Dinv18176, Dinv29366, Dinv41152, Dinv34835, Dinv40502, Dinv31988, Dinv12257, Dinv17255, Dinv33654, Dinv25772, Dinv03118, Dinv10577, Dinv04890, Dinv28710, Dinv36623, Dinv42282, Dinv29463, Dinv06776, Dinv08416,
Dinv42370, Dinv44715, Dinv30504, Dinv30406, Dinv41597, Dinv39811, Dinv02078, Dinv21079, Dinv04483, Dinv31525, Dinv25580, Dinv38684, Dinv44315, Dinv28120, Dinv29155, Dinv01363, Dinv29240, Dinv38041, Dinv06918, Dinv06526, Dinv35364, Dinv15694, Dinv27953, Dinv02038, Dinv21791,
Dinv31869, Dinv42010, Dinv14239, Dinv09671, Dinv23676, Dinv24594, Dinv12984, Dinv12790, Dinv34643, Dinv08584, Dinv15288, Dinv36725, Dinv40119, Dinv13073, Dinv21174, Dinv31809, Dinv31872, Dinv19933, Dinv33937, Dinv40792, Dinv23467, Dinv39483, Dinv34732, Dinv08205, Dinv37357,
Dinv16173, Dinv12911, Dinv42289, Dinv21109, Dinv22273, Dinv23315, Dinv35835, Dinv30264, Dinv36739, Dinv18179, Dinv28697, Dinv31714, Dinv29017, Dinv13954, Dinv08536, Dinv09590, Dinv04327, Dinv40121, Dinv37938, Dinv35440, Dinv23413, Dinv16806, Dinv40796, Dinv42568, Dinv22229,
Dinv40739

Vesicle trafficking > exocytic trafficking (91):
Dinv25949, Dinv28698, Dinv29026, Dinv15441, Dinv35662, Dinv23137, Dinv41190, Dinv09574, Dinv33586, Dinv37222, Dinv23139, Dinv42729, Dinv22206, Dinv15435, Dinv39367, Dinv04883, Dinv05787, Dinv40419, Dinv20360, Dinv34657, Dinv23946, Dinv23695, Dinv37849, Dinv41091, Dinv00912,
Dinv12331, Dinv17417, Dinv13574, Dinv18818, Dinv30713, Dinv33585, Dinv25450, Dinv30916, Dinv31399, Dinv20412, Dinv15439, Dinv22778, Dinv26282, Dinv08412, Dinv12336, Dinv19678, Dinv40279, Dinv12291, Dinv08591, Dinv15438, Dinv40513, Dinv23253, Dinv33584, Dinv13580, Dinv27608,
Dinv39792, Dinv37793, Dinv13582, Dinv09575, Dinv25854, Dinv13585, Dinv23362, Dinv06904, Dinv20417, Dinv33063, Dinv01392, Dinv36146, Dinv36027, Dinv33827, Dinv13578, Dinv37800, Dinv31232, Dinv24480, Dinv23208, Dinv12111, Dinv43372, Dinv36120, Dinv13584, Dinv25933, Dinv15437,
Dinv40040, Dinv11167, Dinv33311, Dinv15434, Dinv07347, Dinv15440, Dinv31152, Dinv27398, Dinv41253, Dinv15436, Dinv00913, Dinv09675, Dinv08679, Dinv44949, Dinv31753, Dinv25932
